# Methane metabolism - Yarrowia lipolytica
KEGG pathway yli00680
Organism: Yarrowia lipolytica (Eukaryotes > Fungi > Ascomycetes > Dipodascomycetes)
Projected from a reference pathway through KEGG orthologs, so not all of it need apply to this organism.
Class: Metabolism > Energy metabolism

Methane is metabolized principally by methanotrophs and methanogens in the global carbon cycle. Methanotrophs consume methane as the only source of carbon, while methanogens produce methane as a metabolic byproduct. Methylotrophs, which are microorganisms that can obtain energy for growth by oxidizing one-carbon compounds, such as methanol and methane, are situated between methanotrophs and methanogens. Methanogens can obtain energy for growth by converting a limited number of substrates to methane under anaerobic conditions. Three types of methanogenic pathways are known: CO2 to methane, methanol to methane, and acetate to methane. Methanogens use 2-mercaptoethanesulfonate (CoM; coenzyme M) as the terminal methyl carrier in methanogenesis and have four enzymes for CoM biosynthesis. Coenzyme B-Coenzyme M heterodisulfide reductase (Hdr), requiring for the final reaction steps of methanogenic pathway, is divided into two types: cytoplasmic HdrABC in most methanogens and membrane-bound HdrED in Methanosarcina species. In methanotrophs and methyltrophs methane is oxidized to form formaldehyde, which is at the diverging point for further oxidation to CO2 for energy source and assimilation for biosynthesis. There are three pathways that convert formaldehyde to C2 or C3 compounds: serine pathway, ribulose monophosphate pathway, and xylulose monophosphate pathway. The first two pathways are found in prokaryotes and the third is found in yeast. As a special case of methylotrophs, various amines can be used as carbon sources in trimethylamine metabolism.

[Serine biosynthesis, glycerate-3P => serine (module M00020, complete in this genome)]
1. 3-Phospho-D-glycerate => 3-Phosphonooxypyruvate. 3-Phospho-D-glycerate + NAD+ <=> 3-Phosphonooxypyruvate + NADH + H+ (R01513, EC 1.1.1.95). Catalysed by D-3-phosphoglycerate dehydrogenase / 2-oxoglutarate reductase: YALI2_F00781g (2908991).
2. 3-Phosphonooxypyruvate => O-Phospho-L-serine. O-Phospho-L-serine + 2-Oxoglutarate <=> 3-Phosphonooxypyruvate + L-Glutamate (R04173, EC 2.6.1.52). Catalysed by phosphoserine aminotransferase: YALI2_F00856g (2908388).
3. O-Phospho-L-serine => L-Serine. O-Phospho-L-serine + H2O <=> L-Serine + Orthophosphate (R00582, EC 3.1.3.3). Catalysed by phosphoserine phosphatase: YALI2_C00671g (2906633).

[Formaldehyde assimilation, xylulose monophosphate pathway (module M00344, partly present)]
1. Formaldehyde => Glycerone. Reaction R01440. No gene is listed for this step.
2. Glycerone => Glycerone phosphate. ATP + Glycerone <=> ADP + Glycerone phosphate (R01011, EC 2.7.1.29). Catalysed by triose/dihydroxyacetone kinase / FAD-AMP lyase (cyclizing): YALI2_F00970g (2908059), YALI2_F00182g (2908330).
3. Glycerone phosphate <=> D-Fructose 1,6-bisphosphate. D-Fructose 1,6-bisphosphate <=> Glycerone phosphate + D-Glyceraldehyde 3-phosphate (R01068, EC 4.1.2.13). Catalysed by fructose-bisphosphate aldolase, class II: YALI2_E00516g (2912620).
4. D-Fructose 1,6-bisphosphate => D-Fructose 6-phosphate. D-Fructose 1,6-bisphosphate + H2O <=> D-Fructose 6-phosphate + Orthophosphate (R00762, EC 3.1.3.11). Catalysed by fructose-1,6-bisphosphatase I: YALI2_A00251g (2906186).

[Further reactions]
Glycine => L-Serine. 5,10-Methylenetetrahydrofolate + Glycine + H2O <=> Tetrahydrofolate + L-Serine (R00945, EC 2.1.2.1). Catalysed by glycine hydroxymethyltransferase: YALI2_D00470g (2910775), YALI2_E01433g (2911591).
L-Serine => Hydroxypyruvate. L-Serine + Glyoxylate <=> Hydroxypyruvate + Glycine (R00588, EC 2.6.1.45). Catalysed by alanine-glyoxylate transaminase / serine-glyoxylate transaminase / serine-pyruvate transaminase: YALI2_E00330g (2911630).
2-Phospho-D-glycerate <=> Phosphoenolpyruvate. 2-Phospho-D-glycerate <=> Phosphoenolpyruvate + H2O (R00658, EC 4.2.1.11). Catalysed by enolase 1/2/3: YALI2_F00641g (2907992).
Acetate <=> Acetyl-CoA. ATP + Acetate + CoA <=> AMP + Diphosphate + Acetyl-CoA (R00235, EC 6.2.1.1). Catalysed by acetyl-CoA synthetase: YALI2_F00871g (2908441).
D-Fructose 6-phosphate => D-Fructose 1,6-bisphosphate. ATP + D-Fructose 6-phosphate <=> ADP + D-Fructose 1,6-bisphosphate (R00756, EC 2.7.1.11). Catalysed by 6-phosphofructokinase 1: YALI2_D00323g (2910306).
L-Serine => 5,10-Methylenetetrahydromethanopterin. L-Serine + 5,6,7,8-Tetrahydromethanopterin <=> 5,10-Methylenetetrahydromethanopterin + Glycine + H2O (R09099, EC 2.1.2.1). Catalysed by glycine hydroxymethyltransferase: YALI2_D00470g, YALI2_E01433g.
2-Phospho-D-glycerate <=> 3-Phospho-D-glycerate (R01518, EC 5.4.2.11). Catalysed by 2,3-bisphosphoglycerate-dependent phosphoglycerate mutase: YALI2_B00050g (2907141).
Formate => CO2. Formate + NAD+ <=> H+ + CO2 + NADH (R00519, EC 1.17.1.9). Catalysed by formate dehydrogenase: YALI2_A00192g (2906088), YALI2_C00683g (2907004), YALI2_C00629g (2907419), YALI2_E00807g (2908289), YALI2_F00313g (2908617), YALI2_F00700g (2908687), YALI2_C01037g (2909481), YALI2_B00520g (2910055), YALI2_E01473g (2911506), YALI2_E00315g (2911567), YALI2_E00930g (90949746).
S-(Hydroxymethyl)glutathione => S-Formylglutathione. S-(Hydroxymethyl)glutathione + NAD+ <=> S-Formylglutathione + NADH + H+ (R06983, EC 1.1.1.284). Catalysed by S-(hydroxymethyl)glutathione dehydrogenase / alcohol dehydrogenase: YALI2_F00789g (2908970).
S-Formylglutathione => Formate. S-Formylglutathione + H2O <=> Formate + Glutathione (R00527, EC 3.1.2.12). Catalysed by S-formylglutathione hydrolase: YALI2_B00250g (2909881).

[Compounds on the reference map, across all species]
CO2; Pyruvate; Acetyl-CoA; Acetate; Oxaloacetate; Glycine; Glyoxylate; Formate; L-Serine; Formaldehyde; Phosphoenolpyruvate; L-Tyrosine; D-Fructose 6-phosphate; Tetrahydrofolate; Glycerone phosphate; D-Glyceraldehyde 3-phosphate; Methanol; 5,10-Methylenetetrahydrofolate; (S)-Malate; Hydroxypyruvate; Glycerone; 3-Phospho-D-glycerate; D-Ribulose 5-phosphate; Methylamine; Acetyl phosphate; D-Xylulose 5-phosphate; CO; D-Glycerate; 2-Oxoadipate; D-Fructose 1,6-bisphosphate; Tyramine; Dimethylamine; Trimethylamine; Sulfoacetaldehyde; 2-Phospho-D-glycerate; Methanofuran; Coenzyme F420; Formylmethanofuran; O-Phospho-L-serine; S-Formylglutathione; N-Methyl-L-glutamate; Reduced coenzyme F420; Trimethylamine N-oxide; 5,6,7,8-Tetrahydromethanopterin; 5-Formyl-5,6,7,8-tetrahydromethanopterin; Methane; 3-Phosphonooxypyruvate; Coenzyme M; 2-(Methylthio)ethanesulfonate; 5,10-Methenyltetrahydromethanopterin; L-Malyl-CoA; 5,10-Methylenetetrahydromethanopterin; 5-Methyl-5,6,7,8-tetrahydromethanopterin; Coenzyme B; 5-Amino-6-(1-D-ribitylamino)uracil; Coenzyme M 7-mercaptoheptanoylthreonine-phosphate heterodisulfide; 3-Sulfopyruvate; D-arabino-Hex-3-ulose 6-phosphate; (2R)-O-Phospho-3-sulfolactate; (2R)-3-Sulfolactate; S-(Hydroxymethyl)glutathione; (R)-(Homo)2-citrate; 2-Oxopimelate; 2-Oxosuberate; 7-Oxoheptanoic acid; 7-Mercaptoheptanoic acid; 7-Mercaptoheptanoylthreonine; (-)-threo-Iso(homo)2-citrate; (R)-(Homo)3-citrate; (-)-threo-Iso(homo)3-citrate; 5-Methyl-H4SPT; Tetrahydrosarcinapterin; Coenzyme F420-3; Coenzyme F420-1; Coenzyme F420-0; 7,8-Didemethyl-8-hydroxy-5-deazariboflavin; (2S)-Lactyl-2-diphospho-5'-guanosine; (2S)-2-Phospholactate; cis-(Homo)2-aconitate; cis-(Homo)3-aconitate; gamma-Glutamyltyramine; (5-Formylfuran-3-yl)methyl phosphate; [5-(Aminomethyl)furan-3-yl]methyl phosphate; [5-(Aminomethyl)furan-3-yl]methyl diphosphate; (4-{4-[2-(gamma-L-Glutamylamino)ethyl]phenoxymethyl}furan-2-yl)methanamine; 5-Amino-5-(4-hydroxybenzyl)-6-(D-ribitylimino)-5,6-dihydrouracil; Dehydro coenzyme F420-0; Enolpyruvoyl-2-diphospho-5'-guanosine

[Modules complete in this genome]
Serine biosynthesis, glycerate-3P => serine (M00020)

[Related pathways]
Glycolysis / Gluconeogenesis; Pentose phosphate pathway; Glycine, serine and threonine metabolism; Lysine biosynthesis; Glyoxylate and dicarboxylate metabolism; Riboflavin metabolism; Folate biosynthesis; Nitrogen metabolism; Sulfur metabolism
